Coenzyme metabolism > coenzyme A biosynthesis > pantothenate kinase
Selaginella moellendorffii, MapMan bin assignment (PLAZA 5.0)

Identifier: 7.4.2
Parent bin: Coenzyme metabolism > coenzyme A biosynthesis

Genes assigned to this bin (1):
- SMO259G0043
